Organism: Brachypodium distachyon
Source: MapMan bin assignment (PLAZA 5.0)

Genes assigned to this bin (2):
- LOC100824555 (sm-like protein LSM1B)
- LOC100825845 (sm-like protein LSM1B)

MapMan bin: RNA processing > pre-mRNA splicing > U6-associated LSm accessory ribonucleoprotein complex > component LSm1
Identifier: 16.2.3.1
Parent bin: RNA processing > pre-mRNA splicing > U6-associated LSm accessory ribonucleoprotein complex
